# Lipid metabolism > lipid degradation > glycerol metabolism > glycerol kinase

Organism: Solanum tuberosum
Source: MapMan bin assignment (PLAZA 5.0)

Genes assigned to this bin (1):
- LOC102583803 (glycerol kinase)

Identifier: 5.7.4.2
Parent bin: Lipid metabolism > lipid degradation > glycerol metabolism
